Nucleotide excision repair - Mesorhizobium amorphae
KEGG pathway mamo03420
Organism: Mesorhizobium amorphae (Prokaryotes > Bacteria > Alphaproteobacteria > Mesorhizobium)
Derived from the reference map by orthology, which does not show that the pathway is active here.
Class: Genetic Information Processing > Replication and repair

Genes
A6B35_20565: transcription-repair coupling factor [K03723; EC 5.6.2.4]
A6B35_18305: excinuclease ABC subunit A [K03701]
A6B35_26245: excinuclease ABC subunit B [K03702]
A6B35_13655: excinuclease ABC subunit C [K03703]
A6B35_22820: ATP-dependent DNA helicase [K03657; EC 5.6.2.4]
A6B35_13740: ATP-dependent DNA helicase [K03657; EC 5.6.2.4]
A6B35_29020: DNA polymerase I [K02335; EC 2.7.7.7]
A6B35_22930: DNA ligase (NAD(+)) LigA [K01972; EC 6.5.1.2]
